MapMan bin: Vesicle trafficking > endocytic trafficking > ESCRT-mediated sorting > ESCRT-II complex > component VPS36
Species: Salvia bowleyana
Database: MapMan bin assignment (PLAZA 5.0)
Identifier: 22.4.1.2.3
Parent bin: Vesicle trafficking > endocytic trafficking > ESCRT-mediated sorting > ESCRT-II complex

Genes assigned to this bin (1):
- SalBow4G1949
